Organism: Triticum aestivum
Source: MapMan bin assignment (PLAZA 5.0)

Passenger complex (13):
- LOC123122938 (serine/threonine-protein kinase Aurora-3)
- LOC123061066 (serine/threonine-protein kinase Aurora-3)
- LOC123131193 (uncharacterized LOC123131193)
- LOC123045783 (uncharacterized LOC123045783)
- LOC123182485 (serine/threonine-protein kinase Aurora-3)
- LOC123189552 (uncharacterized LOC123189552)
- LOC123113424 (serine/threonine-protein kinase Aurora-3)
- LOC123053670 (uncharacterized LOC123053670)
- LOC123145922 (uncharacterized LOC123145922)
- LOC123134814 (uncharacterized LOC123134814)
- LOC123112303 (uncharacterized LOC123112303)
- LOC123138152 (serine/threonine-protein kinase Aurora-3)
- LOC123121825 (uncharacterized LOC123121825)

Factor (5):
- LOC123143953 (mitotic-spindle organizing protein 1A-like)
- LOC123181897 (mitotic-spindle organizing protein 1A)
- LOC123123544 (mitotic-spindle organizing protein 1A)
- LOC123114051 (mitotic-spindle organizing protein 1B)
- LOC123105719 (mitotic-spindle organizing protein 1B)

Histone H3 variant (4):
LOC123094514, LOC123137515, LOC123182416, LOC123060483

CENH3-recruitment factor (6):
LOC123045236, LOC123053070, LOC123053071, LOC123188979, LOC123188982, TraesCS2B03G0764000

MapMan bin: Cell cycle organisation > mitosis and meiosis > chromosome segregation > centromere assembly and maintenance
Identifier: 13.3.2.2
Parent bin: Cell cycle organisation > mitosis and meiosis > chromosome segregation
Child terms with annotated genes: Cell cycle organisation > mitosis and meiosis > chromosome segregation > centromere assembly and maintenance > chromosome passenger complex (CPC) (13); Cell cycle organisation > mitosis and meiosis > chromosome segregation > centromere assembly and maintenance > centromere maintenance factor (GIP) (5); Cell cycle organisation > mitosis and meiosis > chromosome segregation > centromere assembly and maintenance > histone H3 variant (CENH3) (4); Cell cycle organisation > mitosis and meiosis > chromosome segregation > centromere assembly and maintenance > CENH3-recruitment factor (KNL2/Mis18) (6)
